# Pyruvate metabolism - Longicatena caecimuris
KEGG pathway lcg00620
Organism: Longicatena caecimuris (Prokaryotes > Bacteria > other Bacillota > Longicatena)
Projected from a reference pathway through KEGG orthologs, so not all of it need apply to this organism.
Class: Metabolism > Carbohydrate metabolism

[Phosphate acetyltransferase-acetate kinase pathway, acetyl-CoA => acetate (module M00579, complete in this genome)]
Step 1: Acetyl-CoA <=> Acetyl phosphate. Acetyl-CoA + Orthophosphate <=> CoA + Acetyl phosphate (R00230, EC 2.3.1.8). Catalysed by phosphate acetyltransferase: eutD (L3BBH23_27910), pta (L3BBH23_04970).
Step 2: Acetyl phosphate <=> Acetate. ATP + Acetate <=> ADP + Acetyl phosphate (R00315, EC 2.7.2.1). Catalysed by acetate kinase: ackA (L3BBH23_13040).

[Further reactions]
- Pyruvate <=> Acetyl-CoA. 2 Reduced ferredoxin + Acetyl-CoA + CO2 + 2 H+ <=> 2 Oxidized ferredoxin + Pyruvate + CoA (R01196, EC 1.2.7.1). Catalysed by pyruvate-ferredoxin/flavodoxin oxidoreductase: L3BBH23_21770.
- Pyruvate <=> Acetyl-CoA. Pyruvate + CoA + Oxidized flavodoxin <=> Acetyl-CoA + CO2 + Reduced flavodoxin (R10866, EC 1.2.8.1). Catalysed by pyruvate-ferredoxin/flavodoxin oxidoreductase: L3BBH23_21770.
- Pyruvate <=> Phosphoenolpyruvate. ATP + Pyruvate + Orthophosphate <=> AMP + Phosphoenolpyruvate + Diphosphate (R00206, EC 2.7.9.1). Catalysed by pyruvate, orthophosphate dikinase: ppdK (L3BBH23_10280).
- Phosphoenolpyruvate => Pyruvate. ATP + Pyruvate <=> ADP + Phosphoenolpyruvate (R00200, EC 2.7.1.40). Catalysed by pyruvate kinase: L3BBH23_10290, pyk (L3BBH23_16870).
- Acetyl-CoA + Formate <=> Pyruvate. Acetyl-CoA + Formate <=> CoA + Pyruvate (R00212, EC 2.3.1.54). Catalysed by formate C-acetyltransferase: pflB (L3BBH23_07640).
- Acetyl-CoA => Acetoacetyl-CoA. 2 Acetyl-CoA <=> CoA + Acetoacetyl-CoA (R00238, EC 2.3.1.9). Catalysed by acetyl-CoA C-acetyltransferase: L3BBH23_12450.
- (S)-Malate <=> Pyruvate. (S)-Malate + NAD+ <=> Pyruvate + CO2 + NADH + H+ (R00214, EC 1.1.1.38). Catalysed by malate dehydrogenase (oxaloacetate-decarboxylating): L3BBH23_20770.
- Acetyl-CoA => Malonyl-CoA. ATP + Acetyl-CoA + HCO3- <=> ADP + Orthophosphate + Malonyl-CoA (R00742, EC 6.4.1.2). Catalysed by acetyl-CoA carboxylase, biotin carboxylase subunit: accC (L3BBH23_21580); acetyl-CoA carboxylase carboxyl transferase subunit alpha: accA (L3BBH23_21560); acetyl-CoA carboxylase carboxyl transferase subunit beta: accD (L3BBH23_21570); acetyl-CoA carboxylase biotin carboxyl carrier protein: accB (L3BBH23_21590).
- Acetyl-CoA <=> Acetate. Acetyl-CoA + Propanoate <=> Acetate + Propanoyl-CoA (R00928, EC 2.8.3.1). Catalysed by propionate CoA-transferase: L3BBH23_12510.
- Acetyl-CoA => alpha-Isopropylmalate. alpha-Isopropylmalate + CoA <=> Acetyl-CoA + 3-Methyl-2-oxobutanoic acid + H2O (R01213, EC 2.3.3.13). Catalysed by 2-isopropylmalate synthase: L3BBH23_10300.
- Phosphoenolpyruvate => Pyruvate. Nucleoside triphosphate + Pyruvate <=> NDP + Phosphoenolpyruvate (R02320, EC 2.7.1.40). Catalysed by pyruvate kinase: L3BBH23_10290, pyk.
- (S)-Malate <=> Fumarate. (S)-Malate <=> Fumarate + H2O (R01082, EC 4.2.1.2). Catalysed by fumarate hydratase, class II: fumC (L3BBH23_20750).
- (S)-Lactate <=> Pyruvate. (S)-Lactate + NAD+ <=> Pyruvate + NADH + H+ (R00703, EC 1.1.1.27). Catalysed by L-lactate dehydrogenase: ldh2 (L3BBH23_21270).
- (S)-Lactate <=> (R)-Lactate (R01450, EC 5.1.2.1). Catalysed by lactate racemase: L3BBH23_08110.
- Acetaldehyde <=> Acetate. Acetaldehyde + NAD+ + H2O <=> Acetate + NADH + H+ (R00710, EC 1.2.1.3). Catalysed by aldehyde dehydrogenase (NAD+): L3BBH23_18570.
- (R)-S-Lactoylglutathione => (R)-Lactate. (R)-S-Lactoylglutathione + H2O <=> Glutathione + (R)-Lactate (R01736, EC 3.1.2.6). Catalysed by hydroxyacylglutathione hydrolase: gloB (L3BBH23_14720).
- (R)-S-Lactoylglutathione <=> Methylglyoxal. (R)-S-Lactoylglutathione <=> Glutathione + Methylglyoxal (R02530, EC 4.4.1.5). Catalysed by lactoylglutathione lyase: gloA (L3BBH23_22310), L3BBH23_25810.

[Compounds on the reference map, across all species]
Pyruvate; Acetyl-CoA; Acetate; Oxaloacetate; Succinate; Formate; Thiamin diphosphate; Phosphoenolpyruvate; Malonyl-CoA; Acetaldehyde; Fumarate; (S)-Malate; (S)-Lactate; Acetyl phosphate; (R)-Lactate; Acetoacetyl-CoA; (S)-Lactaldehyde; Ethanol; Methylglyoxal; (R)-Lactaldehyde; (R)-2-Hydroxybutane-1,2,4-tricarboxylate; (R)-2-Ethylmalate; alpha-Isopropylmalate; Acetylenedicarboxylate; (R)-S-Lactoylglutathione; 2-Hydroxyethylenedicarboxylate; 2-(alpha-Hydroxyethyl)thiamine diphosphate; Acetyl adenylate; 2-Propylmalate; Enzyme N6-(lipoyl)lysine; Enzyme N6-(dihydrolipoyl)lysine; [Dihydrolipoyllysine-residue acetyltransferase] S-acetyldihydrolipoyllysine

[Modules complete in this genome]
- Phosphate acetyltransferase-acetate kinase pathway, acetyl-CoA => acetate (M00579)
- Pyruvate oxidation, pyruvate => acetyl-CoA (M00307)

[Related pathways]
- Glycolysis / Gluconeogenesis; Citrate cycle (TCA cycle); Fatty acid biosynthesis; Alanine, aspartate and glutamate metabolism; Glycine, serine and threonine metabolism; Valine, leucine and isoleucine biosynthesis; Lysine biosynthesis; Glyoxylate and dicarboxylate metabolism; Propanoate metabolism; Butanoate metabolism; Nicotinate and nicotinamide metabolism
